Organism: Schrenkiella parvula
Source: MapMan bin assignment (PLAZA 5.0)

Subgroup 1 (4):
Sp3g15970, Sp2g25500, Sp1g33960, Sp1g35440

Subgroup 2 (2):
Sp3g08820, Sp6g38240

Subgroup 3 (2):
Sp3g07160, Sp3g07150

Subgroup 4 (8):
Sp3g33670, Sp3g32780, Sp2g03600, Sp1g02780, Sp7g30830, Sp1g26540, Sp3g20970, Sp7g12420

Subgroup 5 (22):
Sp1g14590, Sp1g37910, Sp1g40240, Sp2g12450, Sp2g16750, Sp3g10850, Sp3g12660, Sp3g18850, Sp3g22900, Sp4g08880, Sp4g16920, Sp4g18620, Sp4g26920, Sp5g09450, Sp5g15740, Sp5g34330, Sp6g17760, Sp6g19820, Sp6g39110, Sp7g02050, Sp7g10060, Sp7g24570

MapMan bin: Protein modification > phosphorylation > AGC protein kinase superfamily
Identifier: 18.4.6
Parent bin: Protein modification > phosphorylation
Child terms with annotated genes: Protein modification > phosphorylation > AGC protein kinase superfamily > protein kinase (MAST) (4); Protein modification > phosphorylation > AGC protein kinase superfamily > protein kinase (PDK) (2); Protein modification > phosphorylation > AGC protein kinase superfamily > protein kinase (AGC-VI/PKA) (2); Protein modification > phosphorylation > AGC protein kinase superfamily > protein kinase (AGC-VII/NDR) (8); Protein modification > phosphorylation > AGC protein kinase superfamily > protein kinase (AGC-VIII) (22)
